Halobacillus_sp_CORRECTED (javiersolerasanchez/TFG_MicrobialCommunity): Methane metabolism
Organism: Halobacillus sp. BAB-2008
4 reactions and 6 genes.
The model file names no subsystems; reactions are grouped by the subsystem or pathway that their identifiers have in BiGG, VMH, KEGG or MetaCyc, so a group may be only a fragment of its pathway.

1. rxn03644, EC 5.3.1.27
   D-arabino-6-Phospho-hex-3-ulose ⇌ D-fructose-6-phosphate  (cytosol_0)
   Genes: fig|1246484.3.peg.3713 or fig|1246484.3.peg.625

2. ATP:D-fructose-6-phosphate 1-phosphotransferase, EC 2.7.1.11
   ATP + D-fructose-6-phosphate ⇌ ADP + D-fructose-1,6-bisphosphate  (cytosol_0)
   Genes: fig|1246484.3.peg.1134 or fig|1246484.3.peg.1562

3. D-Fructose-1,6-bisphosphate 1-phosphohydrolase, EC 3.1.3.11
   H2O + D-fructose-1,6-bisphosphate → Phosphate + H+ + D-fructose-6-phosphate  (cytosol_0)
   Genes: fig|1246484.3.peg.2862

4. D-Fructose-1,6-bisphosphate D-glyceraldehyde-3-phosphate-lyase, EC 4.1.2.13
   D-fructose-1,6-bisphosphate ⇌ Glycerone-phosphate + Glyceraldehyde3-phosphate  (cytosol_0)
   Genes: fig|1246484.3.peg.62

Genes: fig|1246484.3.peg.1134, fig|1246484.3.peg.1562, fig|1246484.3.peg.3713, fig|1246484.3.peg.625, fig|1246484.3.peg.2862, fig|1246484.3.peg.62